Organism: Lactuca sativa
Source: MapMan bin assignment (PLAZA 5.0)

Genes assigned to this bin (2):
- Lsat_1_v5_gn_7_19480
- Lsat_1_v5_gn_9_82520

MapMan bin: Protein homeostasis > ubiquitin-proteasome system > N-degron pathways > Pro/N-degron pathway > GID ubiquitination complex > component GID8
Identifier: 19.2.1.3.1.8
Parent bin: Protein homeostasis > ubiquitin-proteasome system > N-degron pathways > Pro/N-degron pathway > GID ubiquitination complex
